Organism: Candidatus Pantoea soli. Proteins placed by automatic annotation (unreviewed entries).

Sub-pathway: FMN from riboflavin (ATP route)
Step 1 of 1: riboflavin kinase (EC 2.7.1.26); FAD synthase (EC 2.7.7.2). Genes: D8B20_03080 (A0A518X9Q5)
  riboflavin + ATP = FMN + ADP + H(+) [RHEA:14357]
  FMN + ATP + H(+) = FAD + diphosphate [RHEA:17237]

Pathway: FMN biosynthesis (cofactor biosynthesis) in Candidatus Pantoea soli.
